5-phospho-alpha-D-ribose 1-diphosphate biosynthesis in Paraburkholderia rhizosphaerae

Class: Metabolic intermediate biosynthesis. Proteins placed by automatic annotation (unreviewed entries).

Sub-pathway: 5-phospho-alpha-D-ribose 1-diphosphate from D-ribose 5-phosphate (route I)
Step 1 of 1: ribose-phosphate diphosphokinase (EC 2.7.6.1). Genes: prs (BX592_103263, A0A4R8M2B6)
  D-ribose 5-phosphate + ATP = 5-phospho-alpha-D-ribose 1-diphosphate + AMP + H(+) [RHEA:15609]

Sub-pathway: 5-phospho-alpha-D-ribose 1-diphosphate from D-ribose 5-phosphate (route II)
Step 3 of 3: ribose 1,5-bisphosphate phosphokinase (EC 2.7.4.23). Genes: phnN (BX592_102164, A0A4R8LZC2)
  alpha-D-ribose 1,5-bisphosphate + ATP = 5-phospho-alpha-D-ribose 1-diphosphate + ADP [RHEA:20109]
